icosapentaenoate biosynthesis III (8-desaturase, mammals) in Pylaiella littoralis
Subsystem of 16bestgem Pylaiella littoralis, a genome-scale metabolic model of Pylaiella littoralis. It holds 4 reactions and 13 genes.

reaction | equation | compartment | EC | gene rule | PMID
RXN-13441 | malonyl-CoA + α-linolenoyl-CoA + H+ -> (11Z,14Z,17Z)-3-oxoicosatrienoyl-CoA + CoA + CO2 | cytosol | - | (P_littoralis_Contig340_50_2) or (P_littoralis_Contig26_91_2) or (P_littoralis_Contig75_71_1) or (P_littoralis_Contig175_51_6) or (P_littoralis_Contig301_28_1) or (P_littoralis_Contig174_47_1) or (P_littoralis_Contig505_15_3) | -
RXN-12994 | (11Z,14Z,17Z)-3-oxoicosatrienoyl-CoA + NAD(P)H + H+ -> (3R,11Z,14Z,17Z)-3-hydroxyicosatrienoyl-CoA + NAD(P)+ | cytosol | - | (P_littoralis_Contig218_45_2) or (P_littoralis_Contig96_109_1) | -
RXN-13001 | (3R,11Z,14Z,17Z)-3-hydroxyicosatrienoyl-CoA -> (2E,11Z,14Z,17Z)-icosatetraenoyl-CoA + H2O | cytosol | - | (P_littoralis_Contig136_22_1) or (P_littoralis_Contig779_27_1) | -
RXN-12997 | (2E,11Z,14Z,17Z)-icosatetraenoyl-CoA + NADH + H+ -> (11Z,14Z,17Z)-icosatrienoyl-CoA + NAD+ | cytosol | - | (P_littoralis_Contig142_78_2) or (P_littoralis_Contig23_196_3) | -